# Coenzyme metabolism > thiamine pyrophosphate biosynthesis > thiazole biosynthesis > biosynthetic protein (Thi4)

Organism: Amborella trichopoda
Source: MapMan bin assignment (PLAZA 5.0)

Genes assigned to this bin (1):
- ATR0686G081

Identifier: 7.2.2.1
Parent bin: Coenzyme metabolism > thiamine pyrophosphate biosynthesis > thiazole biosynthesis
